Organism: Paenibacillus nanensis. Proteins placed by automatic annotation (unreviewed entries).

Member: preQ1 synthase (EC 1.7.1.13). Genes: queF (D3P08_07110, A0A3A1V0F7)
  7-aminomethyl-7-carbaguanine + 2 NADP(+) = 7-cyano-7-carbaguanine + 2 NADPH + 3 H(+) [RHEA:13409]
Member: tRNA-guanosine(34) preQ1 transglycosylase (EC 2.4.2.29). Genes: tgt (D3P08_20020, A0A3A1UQM8)
  7-aminomethyl-7-carbaguanine + guanosine(34) in tRNA = 7-aminomethyl-7-carbaguanosine(34) in tRNA + guanine [RHEA:24104]
Member: S-adenosylmethionine:tRNA ribosyltransferase-isomerase (EC 2.4.99.17). Genes: queA (D3P08_20015, A0A3A1UW62)
  7-aminomethyl-7-carbaguanosine(34) in tRNA + S-adenosyl-L-methionine = epoxyqueuosine(34) in tRNA + adenine + L-methionine + 2 H(+) [RHEA:32155]
Member: epoxyqueuosine reductase (EC 1.17.99.6). Genes: queG (D3P08_02520, A0A3A1VSG9)
  epoxyqueuosine(34) in tRNA + AH2 = queuosine(34) in tRNA + A + H2O [RHEA:32159]

Pathway: tRNA-queuosine biosynthesis (trna modification) in Paenibacillus nanensis.
